Pathway: Thiamine metabolism - Barnesiella viscericola
KEGG pathway bvs00730
Organism: Barnesiella viscericola (Prokaryotes > Bacteria > Bacteroidota > Barnesiella)
Projected from a reference pathway through KEGG orthologs, so not all of it need apply to this organism.
Only part of this genome's gene assignments is listed here.
Class: Metabolism > Metabolism of cofactors and vitamins

## Thiamine biosynthesis, prokaryotes, AIR (+ DXP/tyrosine) => TMP/TPP (module M00127, partly present)
1. Sulfur-carrier protein => Adenylyl-[sulfur-carrier protein]. Reaction R07459.
2. Adenylyl-[sulfur-carrier protein] => Thiocarboxy-[sulfur-carrier protein]. Reaction R07461.
3. New starting compound: L-Tyrosine => Iminoglycine. L-Tyrosine + S-Adenosyl-L-methionine + Reduced acceptor <=> Iminoglycine + 4-Cresol + 5'-Deoxyadenosine + L-Methionine + Acceptor (R10246, EC 4.1.99.19). Catalysed by 2-iminoacetate synthase: thiH (BARVI_00265).
4. 1-Deoxy-D-xylulose 5-phosphate + Iminoglycine + Thiocarboxy-[sulfur-carrier protein] => 2-[(2R,5Z)-2-Carboxy-4-methylthiazol-5(2H)-ylidene]ethyl phosphate. 1-Deoxy-D-xylulose 5-phosphate + Iminoglycine + Thiocarboxy-[sulfur-carrier protein] <=> 2-[(2R,5Z)-2-Carboxy-4-methylthiazol-5(2H)-ylidene]ethyl phosphate + Sulfur-carrier protein + 2 H2O (R10247, EC 2.8.1.10). Catalysed by thiazole synthase: BARVI_00275.
5. 2-[(2R,5Z)-2-Carboxy-4-methylthiazol-5(2H)-ylidene]ethyl phosphate => 2-(2-Carboxy-4-methylthiazol-5-yl)ethyl phosphate. Reaction R09977.
6. New starting compound: Aminoimidazole ribotide => 4-Amino-2-methyl-5-(phosphooxymethyl)pyrimidine. Aminoimidazole ribotide + S-Adenosyl-L-methionine <=> 4-Amino-2-methyl-5-(phosphooxymethyl)pyrimidine + 5'-Deoxyadenosine + L-Methionine + Formate + CO (R03472, EC 4.1.99.17). Catalysed by phosphomethylpyrimidine synthase: BARVI_00270.
7. 4-Amino-2-methyl-5-(phosphooxymethyl)pyrimidine => 4-Amino-5-hydroxymethyl-2-methylpyrimidine diphosphate. ATP + 4-Amino-2-methyl-5-(phosphooxymethyl)pyrimidine <=> ADP + 4-Amino-5-hydroxymethyl-2-methylpyrimidine diphosphate (R04509, EC 2.7.4.7). Catalysed by hydroxymethylpyrimidine/phosphomethylpyrimidine kinase: BARVI_00295.
8. 4-Amino-5-hydroxymethyl-2-methylpyrimidine diphosphate + 2-(2-Carboxy-4-methylthiazol-5-yl)ethyl phosphate => Thiamin monophosphate. 4-Amino-5-hydroxymethyl-2-methylpyrimidine diphosphate + 2-(2-Carboxy-4-methylthiazol-5-yl)ethyl phosphate <=> Thiamin monophosphate + Diphosphate + CO2 (R10712, EC 2.5.1.3). Catalysed by thiamine-phosphate pyrophosphorylase: BARVI_00280, BARVI_00285.
9. Thiamin monophosphate => Thiamin diphosphate. ATP + Thiamin monophosphate <=> ADP + Thiamin diphosphate (R00617, EC 2.7.4.16). Catalysed by thiamine-monophosphate kinase: BARVI_04050.

## Thiamine salvage pathway, HMP/HET => TMP (module M00899, partly present)
1. 5-(2-Hydroxyethyl)-4-methylthiazole => 4-Methyl-5-(2-phosphooxyethyl)thiazole. Reaction R04448.
2. New starting compound: 4-Amino-5-hydroxymethyl-2-methylpyrimidine => 4-Amino-2-methyl-5-(phosphooxymethyl)pyrimidine. ATP + 4-Amino-5-hydroxymethyl-2-methylpyrimidine <=> ADP + 4-Amino-2-methyl-5-(phosphooxymethyl)pyrimidine (R03471, EC 2.7.1.49). Catalysed by hydroxymethylpyrimidine/phosphomethylpyrimidine kinase: BARVI_00295.
3. 4-Amino-2-methyl-5-(phosphooxymethyl)pyrimidine => 4-Amino-5-hydroxymethyl-2-methylpyrimidine diphosphate. Reaction R04509 (BARVI_00295), as in step 7 of module M00127.
4. 4-Amino-5-hydroxymethyl-2-methylpyrimidine diphosphate + 4-Methyl-5-(2-phosphooxyethyl)thiazole => Thiamin monophosphate. 4-Amino-5-hydroxymethyl-2-methylpyrimidine diphosphate + 4-Methyl-5-(2-phosphooxyethyl)thiazole <=> Diphosphate + Thiamin monophosphate (R03223, EC 2.5.1.3). Catalysed by thiamine-phosphate pyrophosphorylase: BARVI_00280, BARVI_00285.

## Further reactions
* Thiamin monophosphate => Thiamine. Thiamin monophosphate + H2O <=> Thiamine + Orthophosphate (R02135, EC 3.1.3.1, 3.1.3.100). Catalysed by alkaline phosphatase: BARVI_09245; ribosome biogenesis GTPase / thiamine phosphate phosphatase: BARVI_09430.
* Thiamin diphosphate => Thiamin monophosphate. Thiamin diphosphate + H2O <=> Thiamin monophosphate + Orthophosphate (R00615, EC 3.6.1.-). Catalysed by ribosome biogenesis GTPase / thiamine phosphate phosphatase: BARVI_09430.
* Thiamin diphosphate => Thiamin triphosphate. Thiamin diphosphate + ADP <=> Thiamin triphosphate + AMP (R11319, EC 2.7.4.3). Catalysed by adenylate kinase: BARVI_06290.
* D-Glyceraldehyde 3-phosphate + Pyruvate => 1-Deoxy-D-xylulose 5-phosphate. Pyruvate + D-Glyceraldehyde 3-phosphate <=> 1-Deoxy-D-xylulose 5-phosphate + CO2 (R05636, EC 2.2.1.7). Catalysed by 1-deoxy-D-xylulose-5-phosphate synthase: BARVI_12825.
